Organism: Chryseomicrobium excrementi. Proteins placed by automatic annotation (unreviewed entries).

Member: tRNA (guanine(46)-N(7))-methyltransferase (EC 2.1.1.33). Genes: trmB (CQS04_00230, A0A2M9F1L1)
  guanosine(46) in tRNA + S-adenosyl-L-methionine = N(7)-methylguanosine(46) in tRNA + S-adenosyl-L-homocysteine [RHEA:42708]

Pathway: N(7)-methylguanine-tRNA biosynthesis (trna modification) in Chryseomicrobium excrementi.
